# Cell cycle organisation > DNA replication > preinitiation > origin recognition complex > component ORC4

Organism: Chenopodium quinoa
Source: MapMan bin assignment (PLAZA 5.0)

Genes assigned to this bin (2):
- AUR62014211
- LOC110737962 (origin of replication complex subunit 4-like)

Identifier: 13.2.1.1.4
Parent bin: Cell cycle organisation > DNA replication > preinitiation > origin recognition complex
